A KEGG organism pathway
Organism: Xiphophorus couchianus (Monterrey platyfish) (Eukaryotes > Animals > Fishes > other Teleostei)
Genes are placed on KEGG's reference pathway by orthology. The organism may not use every step.

## Reaction sequence 1
1. 1-Phosphatidyl-D-myo-inositol => 1-Phosphatidyl-1D-myo-inositol 4-phosphate. ATP + 1-Phosphatidyl-D-myo-inositol <=> ADP + 1-Phosphatidyl-1D-myo-inositol 4-phosphate (R03361, EC 2.7.1.67). Catalysed by phosphatidylinositol 4-kinase A: pi4kaa (114149407), pi4kab (114154527); phosphatidylinositol 4-kinase type 2: pi4k2a (114144631), pi4k2b (114144935); phosphatidylinositol 4-kinase B: pi4kb (114141588), pi4kb (114156502).
2. 1-Phosphatidyl-1D-myo-inositol 4-phosphate => 1-Phosphatidyl-D-myo-inositol 4,5-bisphosphate. ATP + 1-Phosphatidyl-1D-myo-inositol 4-phosphate <=> ADP + 1-Phosphatidyl-D-myo-inositol 4,5-bisphosphate (R03469, EC 2.7.1.68). Catalysed by 1-phosphatidylinositol-4-phosphate 5-kinase: pip5k1ab (114141819), 114147080, pip5k1ba (114149780), pip5k1ca (114150850), pip5k1bb (114154214), 114156619; phosphatidylinositol-4-phosphate 5-kinase-like protein 1: 114149699, 114149700.
3. 1-Phosphatidyl-D-myo-inositol 4,5-bisphosphate => D-myo-Inositol 1,4,5-trisphosphate. 1-Phosphatidyl-D-myo-inositol 4,5-bisphosphate + H2O <=> D-myo-Inositol 1,4,5-trisphosphate + 1,2-Diacyl-sn-glycerol (R03435, EC 3.1.4.11). Catalysed by phosphatidylinositol phospholipase C, gamma-1: plcg1 (114146805), 114151085; phosphatidylinositol phospholipase C, delta: plcd1a (114136625), plcd4a (114141237), 114146742, plcd4b (114147790), plcd3b (114150593), plcd3a (114160100); phosphatidylinositol phospholipase C, beta: plcb2 (114133784), 114138347, plcb3 (114157441), plcb1l (114158603), plcb4b (114158604); phosphatidylinositol phospholipase C, gamma-2: plcg2 (114137117); phosphatidylinositol phospholipase C, epsilon: plce1 (114152048); phosphatidylinositol phospholipase C, zeta: 114159779; phosphatidylinositol phospholipase C, eta: plch2b (114135084), plch2a (114141768), plch1 (114161451).
4. D-myo-Inositol 1,4,5-trisphosphate => 1D-myo-Inositol 1,3,4,5-tetrakisphosphate. ATP + D-myo-Inositol 1,4,5-trisphosphate <=> ADP + 1D-myo-Inositol 1,3,4,5-tetrakisphosphate (R03433, EC 2.7.1.127). Catalysed by 1D-myo-inositol-triphosphate 3-kinase: itpka (114133997), 114139403, itpkb (114158655), itpkcb (114161667).

## Further reactions
- 1-Phosphatidyl-D-myo-inositol => Inositol 1-phosphate. 1-Phosphatidyl-D-myo-inositol + H2O <=> Inositol 1-phosphate + 1,2-Diacyl-sn-glycerol (R03332, EC 3.1.4.11). Catalysed by phosphatidylinositol phospholipase C, gamma-1: plcg1, 114151085; phosphatidylinositol phospholipase C, delta: plcd1a, plcd4a, 114146742, plcd4b, plcd3b, plcd3a; phosphatidylinositol phospholipase C, beta: plcb2, 114138347, plcb3, plcb1l, plcb4b; phosphatidylinositol phospholipase C, gamma-2: plcg2; phosphatidylinositol phospholipase C, epsilon: plce1; phosphatidylinositol phospholipase C, zeta: 114159779; phosphatidylinositol phospholipase C, eta: plch2b, plch2a, plch1.
- 1-Phosphatidyl-D-myo-inositol => 1-Phosphatidyl-1D-myo-inositol 3-phosphate. ATP + 1-Phosphatidyl-D-myo-inositol <=> ADP + 1-Phosphatidyl-1D-myo-inositol 3-phosphate (R03362, EC 2.7.1.137). Catalysed by phosphatidylinositol 3-kinase: pik3c3 (114157271).
- 1-Phosphatidyl-1D-myo-inositol 3-phosphate => 1-Phosphatidyl-D-myo-inositol. 1-Phosphatidyl-1D-myo-inositol 3-phosphate + H2O <=> 1-Phosphatidyl-D-myo-inositol + Orthophosphate (R03363, EC 3.1.3.64). Catalysed by myotubularin: mtm1 (114157060).
- 1-Phosphatidyl-D-myo-inositol 4,5-bisphosphate => 1-Phosphatidyl-1D-myo-inositol 4-phosphate. 1-Phosphatidyl-D-myo-inositol 4,5-bisphosphate + H2O <=> 1-Phosphatidyl-1D-myo-inositol 4-phosphate + Orthophosphate (R04404, EC 3.1.3.36). Catalysed by inositol polyphosphate 5-phosphatase INPP5B/F: ocrl (114139229), inpp5b (114141914); inositol polyphosphate 5-phosphatase INPP5E: inpp5e (114155114); synaptojanin: synj1 (114153029).
- 1-Phosphatidyl-1D-myo-inositol 3,5-bisphosphate => 1-Phosphatidyl-1D-myo-inositol 5-phosphate. 1-Phosphatidyl-1D-myo-inositol 3,5-bisphosphate + H2O <=> 1-Phosphatidyl-1D-myo-inositol 5-phosphate + Orthophosphate (R10928, EC 3.1.3.95). Catalysed by myotubularin: mtm1; myotubularin-related protein 1/2: mtmr2 (114152924), 114157059; myotubularin-related protein 3/4: mtmr4 (114152870), mtmr3 (114154184); myotubularin-related protein 6/7/8: mtmr6 (114137026), mtmr7a (114139291), mtmr7b (114144293); myotubularin-related protein 14: mtmr14 (114135172).
- Phosphatidylinositol-3,4,5-trisphosphate => 1-Phosphatidyl-1D-myo-inositol 3,4-bisphosphate. Phosphatidylinositol-3,4,5-trisphosphate + H2O <=> 1-Phosphatidyl-1D-myo-inositol 3,4-bisphosphate + Orthophosphate (R09827, EC 3.1.3.36). Catalysed by inositol polyphosphate 5-phosphatase INPP5B/F: ocrl, inpp5b; inositol polyphosphate 5-phosphatase INPP5E: inpp5e; synaptojanin: synj1.
- 1-Phosphatidyl-1D-myo-inositol 4-phosphate => 1-Phosphatidyl-D-myo-inositol. 1-Phosphatidyl-1D-myo-inositol 4-phosphate + H2O <=> 1-Phosphatidyl-D-myo-inositol + Orthophosphate (R11680, EC 3.1.3.-). Catalysed by phosphatidylinositol 4-phosphatase: sacm1lb (114153110), sacm1la (114155681); phosphatidylinositol 4-phosphatase: inpp5f (114138529).
- D-myo-Inositol 1,3-bisphosphate => Inositol 1-phosphate. D-myo-Inositol 1,3-bisphosphate + H2O <=> Inositol 1-phosphate + Orthophosphate (R03330, EC 3.1.3.64). Catalysed by myotubularin: mtm1.

This pathway is Inositol phosphate metabolism - Xiphophorus couchianus (Monterrey platyfish).
KEGG pathway xco00562
Class: Metabolism > Carbohydrate metabolism

## Modules complete in this genome
- Inositol phosphate metabolism, PI=> PIP2 => Ins(1,4,5)P3 => Ins(1,3,4,5)P4 (M00130)
- Inositol phosphate metabolism, Ins(1,3,4,5)P4 => Ins(1,3,4)P3 => myo-inositol (M00131)
- Inositol phosphate metabolism, Ins(1,3,4)P3 => phytate (M00132)
